1D-myo-inositol hexakisphosphate biosynthesis III (Spirodela polyrrhiza)

Organism: Manihot esculenta
Source: CassavaCyc enzyme list, placed on PMN pathways by enzyme name (computationally predicted pathway/genome database)

Reactions in order:
1. D-glucopyranose 6-phosphate => 1D-myo-inositol 3-monophosphate (EC 5.5.1.4; MYO-INOSITOL-1-PHOSPHATE-SYNTHASE-RXN)
   enzyme: inositol-3-phosphate synthase, encoded by Manes.12G137800, Manes.13G091100
2. myo-inositol + ATP => H+ + 1D-myo-inositol 3-monophosphate + ADP (EC 2.7.1.64; MYO-INOSITOL-1-KINASE-RXN)
   enzyme: myo-inositol 3-kinase, encoded by Manes.01G161600, Manes.02G119400
3. 1D-myo-inositol 3-monophosphate + ATP => H+ + D-myo-inositol (3,4)-bisphosphate + ADP (RXN-7202)
   no enzyme is linked to this step in the database
   follows step 1
4. D-myo-inositol (3,4)-bisphosphate + ATP => H+ + D-myo-inositol (3,4,6)-trisphosphate + ADP (RXN-7203)
   no enzyme is linked to this step in the database
5. D-myo-inositol (3,4,6)-trisphosphate + ATP => H+ + D-myo-inositol (3,4,5,6)-tetrakisphosphate + ADP (RXN-7204)
   no enzyme is linked to this step in the database
6. D-myo-inositol (3,4,5,6)-tetrakisphosphate + ATP => H+ + D-myo-inositol 1,3,4,5,6-pentakisphosphate + ADP (EC 2.7.1.134; 2.7.1.134-RXN)
   enzyme: inositol-tetrakisphosphate 1-kinase, encoded by Manes.08G064600, Manes.05G185900, Manes.18G053000, Manes.07G056000
7. ATP + D-myo-inositol 1,3,4,5,6-pentakisphosphate => ADP + phytate + H+ (EC 2.7.1.158; RXN-7163)
   enzyme: inositol-1,3,4,5,6-pentakisphosphate 2-kinase, encoded by Manes.05G156100, Manes.18G020000

Genes (10): Manes.12G137800, Manes.13G091100, Manes.01G161600, Manes.02G119400, Manes.08G064600, Manes.05G185900, Manes.18G053000, Manes.07G056000, Manes.05G156100, Manes.18G020000

Identifier: PWY-4661
Synonyms: lipid-independent phytic acid biosynthesis; lipid-independent InsP6 biosynthesis; lipid-independent phytate biosynthesis; hexakisphosphate biosynthesis (lipid-independent); phytate biosynthesis
Pathway class: Phytate Biosynthesis
Linked pathways: myo-inositol -> myo-inositol biosynthesis
Evidence in the reference record: computational

Summary (from the reference record of this pathway):
General Information: Phytate (phytic acid) is the most abundant myo-inositol phosphate (hexakisphosphate) in plant cells. Phytate serves as a storage form of myo-inositol, phosphate and mineral nutrients for utilization during seed germination and seedling growth. It is deposited within single-membrane storage organelles referred to as protein bodies and is usually present as mixed complexes with minerals (K+, Mg2+, Ca2+, Fe2+, Zn2+) known as phytin [PMID 11590064, 8744268]. Up to 80% of the total seed phosphorus is stored in phytin [PMID 15700415]. Although phytate is found in large quantities in seeds, it is also present in other plant tissues and organs such as pollen, roots, tuber and turions (for review see [PMID 14568069]). The potential of phytate to form very stable complexes with mineral and proteins confers upon this molecule its notorious antinutritional properties. Humans and monogastric animals lack the hydrolytic phytases in their digestive tract. Therefore, the high concentrations of phytate in food grains and its ability to chelate mineral cations compromise mineral absorption. Undigested phytate in animal waste also contributes to eutrophication and environmental phosphorus pollution [PMID 11590064, 11906835]. Currently, little is known of the biosynthesis of phytate. There appears to be several routes of synthesis: a lipid-dependent route which uses Ins(1,4,5)P3 produced from phosphatidylinositol 4,5-biphosphate hydrolysis by phospholipase C, and a lipid-independent route relying on the phosphorylation of myo-inositol or Ins(3)P. This Pathway in Plants: To date the biosynthesis of phytate following this pathway has only been fully reported in the aquatic monocotyledonous plant Spirodela polyrhiza [PMID 8660287] and differs from that reported in the slime mould Dictyostelium discoideum (which goes via Ins(3,4,5)P3 instead of Ins(3,4,6)P3 in this pathway). The sequence of conversions from Ins(3)P1 to phytate has been evidenced by feeding radiolabeled inositol phosphates to Spirodela polyrhiza. No enzymes are available for this organism. Several enzymes have been characterized in maize where this pathway is likely to occur [PMID 15237968, 12586875, 15918884]. Ins(3)P1 can be obtained from two different routes: the conversion of glucose-6-phosphate or myo-inositol. The first reaction is performed by an Ins(3)P1 synthase (MIPS) [PMID 15237968]. The second reaction is catalyzed by a myo-inositol kinase [PMID 15918884]. The enzymes allowing the conversion of Ins(3)P1 to phytate in this pathway have not been characterized in great detail as yet. However a myo-inositol polyphosphate kinase has been detected in maize which phosphorylates Ins(3,4,5,6)P4. Unfortunately, the exact nature of the kinase activity of this enzyme is not yet know as the reaction product have not been characterized [PMID 12586875].
